L-valine biosynthesis in Nitrosopumilus piranensis

Class: Amino-acid biosynthesis. Proteins placed by automatic annotation (unreviewed entries).

Sub-pathway: L-valine from pyruvate
Step 1 of 4: acetolactate synthase (EC 2.2.1.6). Genes: ilvH (NPIRD3C_1044, A0A0C5BVH4), ilvI (NPIRD3C_1043, A0A0C5BZ21)
  2 pyruvate + H(+) = (2S)-2-acetolactate + CO2 [RHEA:25249]
Step 2 of 4: ketol-acid reductoisomerase (NADP(+)) (EC 1.1.1.86); ketol-acid reductoisomerase [NAD(P)(+)] (EC 1.1.1.383); ketol-acid reductoisomerase (NAD(+)) (EC 1.1.1.382). Genes: ilvC (NPIRD3C_1205, A0A0C5CB52)
  (2R)-2,3-dihydroxy-3-methylbutanoate + NADP(+) = (2S)-2-acetolactate + NADPH + H(+) [RHEA:22068]
  (2R,3R)-2,3-dihydroxy-3-methylpentanoate + NADP(+) = (S)-2-ethyl-2-hydroxy-3-oxobutanoate + NADPH + H(+) [RHEA:13493]
  (2R)-2,3-dihydroxy-3-methylbutanoate + NAD(+) = (2S)-2-acetolactate + NADH + H(+) [RHEA:30627]
Step 3 of 4: dihydroxy-acid dehydratase (EC 4.2.1.9). Genes: ilvD (NPIRD3C_1310, A0A0C5CBH3)
  (2R,3R)-2,3-dihydroxy-3-methylpentanoate = (S)-3-methyl-2-oxopentanoate + H2O [RHEA:27694]
  (2R)-2,3-dihydroxy-3-methylbutanoate = 3-methyl-2-oxobutanoate + H2O [RHEA:24809]
Step 4 of 4: branched-chain-amino-acid transaminase (EC 2.6.1.42). Genes: ilvE (NPIRD3C_0641, A0A0C5BY10)
  L-leucine + 2-oxoglutarate = 4-methyl-2-oxopentanoate + L-glutamate [RHEA:18321]
  L-isoleucine + 2-oxoglutarate = (S)-3-methyl-2-oxopentanoate + L-glutamate [RHEA:24801]
  L-valine + 2-oxoglutarate = 3-methyl-2-oxobutanoate + L-glutamate [RHEA:24813]
Step 4 of 4: branched-chain-amino-acid transaminase (EC 2.6.1.42). Genes: ilvE (NPIRD3C_0544, A0A0C5BPX6)
  L-valine + 2-oxoglutarate = 3-methyl-2-oxobutanoate + L-glutamate [RHEA:24813]
  L-leucine + 2-oxoglutarate = 4-methyl-2-oxopentanoate + L-glutamate [RHEA:18321]
  L-isoleucine + 2-oxoglutarate = (S)-3-methyl-2-oxopentanoate + L-glutamate [RHEA:24801]
